A KEGG organism pathway
Organism: Thermomonas carbonis (Prokaryotes > Bacteria > other Gammaproteobacteria > Thermomonas)
Projected from a reference pathway through KEGG orthologs, so not all of it need apply to this organism.

## Reaction sequence 1
1. Octanoyl-[acp] => [Lipoyl-carrier protein E2]-N6-octanoyl-L-lysine. Octanoyl-[acp] + Lipoyl-carrier protein E2 <=> [Lipoyl-carrier protein E2]-N6-octanoyl-L-lysine + Acyl-carrier protein (R12427, EC 2.3.1.181). Catalysed by lipoyl(octanoyl) transferase: lipB (H9L16_06720).
2. [Lipoyl-carrier protein E2]-N6-octanoyl-L-lysine => Enzyme N6-(dihydrolipoyl)lysine. [Lipoyl-carrier protein E2]-N6-octanoyl-L-lysine + [Fe-S] cluster scaffold protein carrying a [4Fe-4S]2+ cluster + 2 S-Adenosyl-L-methionine + 2 Reduced [2Fe-2S] ferredoxin + 8 H+ <=> Enzyme N6-(dihydrolipoyl)lysine + [Fe-S] cluster scaffold protein + 2 Hydrogen sulfide + 4 Fe2+ + 2 L-Methionine + 2 5'-Deoxyadenosine + 2 Oxidized [2Fe-2S] ferredoxin (R12423, EC 2.8.1.8). Catalysed by lipoyl synthase: lipA (H9L16_06725).
3. From the substrate of step 1: Octanoyl-[acp] => [Glycine cleavage system H]-N6-octanoyl-L-lysine. Octanoyl-[acp] + Glycine cleavage system H <=> [Glycine cleavage system H]-N6-octanoyl-L-lysine + Acyl-carrier protein (R12428, EC 2.3.1.181). Catalysed by lipoyl(octanoyl) transferase: lipB.
4. [Glycine cleavage system H]-N6-octanoyl-L-lysine => Dihydrolipoylprotein. [Glycine cleavage system H]-N6-octanoyl-L-lysine + [Fe-S] cluster scaffold protein carrying a [4Fe-4S]2+ cluster + 2 S-Adenosyl-L-methionine + 2 Reduced [2Fe-2S] ferredoxin + 8 H+ <=> Dihydrolipoylprotein + [Fe-S] cluster scaffold protein + 2 Hydrogen sulfide + 4 Fe2+ + 2 L-Methionine + 2 5'-Deoxyadenosine + 2 Oxidized [2Fe-2S] ferredoxin (R12424, EC 2.8.1.8). Catalysed by lipoyl synthase: lipA.

## Reaction sequence 2
1. Glycine + Lipoylprotein <=> [Protein]-S8-aminomethyldihydrolipoyllysine + CO2 (R03425, EC 1.4.4.2). Catalysed by glycine cleavage system P protein (glycine dehydrogenase): gcvP (H9L16_10075).
2. [Protein]-S8-aminomethyldihydrolipoyllysine + Tetrahydrofolate <=> Dihydrolipoylprotein + 5,10-Methylenetetrahydrofolate + Ammonia (R04125, EC 2.1.2.10). Catalysed by glycine cleavage system T protein (aminomethyltransferase): gcvT (H9L16_01855).
3. Dihydrolipoylprotein <=> Lipoylprotein. Dihydrolipoylprotein + NAD+ <=> Lipoylprotein + NADH + H+ (R03815, EC 1.8.1.4). Catalysed by dihydrolipoyl dehydrogenase: lpdA (H9L16_03280).
4. From the substrate of step 2: Glycine + Tetrahydrofolate => Ammonia + 5,10-Methylenetetrahydrofolate. Glycine + Tetrahydrofolate + NAD+ <=> 5,10-Methylenetetrahydrofolate + Ammonia + CO2 + NADH + H+ (R01221, EC 1.4.1.27). Catalysed by glycine cleavage system P protein (glycine dehydrogenase): gcvP; dihydrolipoyl dehydrogenase: lpdA; glycine cleavage system T protein (aminomethyltransferase): gcvT; glycine cleavage system H protein: gcvH (H9L16_01850).

## Further reactions
- Pyruvate + Thiamin diphosphate => 2-(alpha-Hydroxyethyl)thiamine diphosphate. Pyruvate + Thiamin diphosphate <=> 2-(alpha-Hydroxyethyl)thiamine diphosphate + CO2 (R00014, EC 1.2.4.1). Catalysed by pyruvate dehydrogenase E1 component: aceE (H9L16_03505).
- 2-(alpha-Hydroxyethyl)thiamine diphosphate + Enzyme N6-(lipoyl)lysine <=> [Dihydrolipoyllysine-residue acetyltransferase] S-acetyldihydrolipoyllysine + Thiamin diphosphate (R03270, EC 1.2.4.1). Catalysed by pyruvate dehydrogenase E1 component: aceE.
- Enzyme N6-(dihydrolipoyl)lysine <=> Enzyme N6-(lipoyl)lysine. Enzyme N6-(dihydrolipoyl)lysine + NAD+ <=> Enzyme N6-(lipoyl)lysine + NADH + H+ (R07618, EC 1.8.1.4). Catalysed by dihydrolipoyl dehydrogenase: lpdA.
- Links Enzyme N6-(dihydrolipoyl)lysine + 2-Methylpropanoyl-CoA and [Dihydrolipoyllysine-residue (2-methylpropanoyl)transferase] S-(2-methylpropanoyl)dihydrolipoyllysine. 2-Methylpropanoyl-CoA + Enzyme N6-(dihydrolipoyl)lysine <=> CoA + [Dihydrolipoyllysine-residue (2-methylpropanoyl)transferase] S-(2-methylpropanoyl)dihydrolipoyllysine (R02662, EC 2.3.1.168). Catalysed by 2-oxoisovalerate dehydrogenase E2 component (dihydrolipoyl transacylase): H9L16_07245.
- Links Enzyme N6-(dihydrolipoyl)lysine + (S)-2-Methylbutanoyl-CoA and [Dihydrolipoyllysine-residue (2-methylpropanoyl)transferase] S-(2-methylbutanoyl)dihydrolipoyllysine. (S)-2-Methylbutanoyl-CoA + Enzyme N6-(dihydrolipoyl)lysine <=> CoA + [Dihydrolipoyllysine-residue (2-methylpropanoyl)transferase] S-(2-methylbutanoyl)dihydrolipoyllysine (R03174, EC 2.3.1.168). Catalysed by 2-oxoisovalerate dehydrogenase E2 component (dihydrolipoyl transacylase): H9L16_07245.
- Links Enzyme N6-(dihydrolipoyl)lysine + 3-Methylbutanoyl-CoA and [Dihydrolipoyllysine-residue (2-methylpropanoyl)transferase] S-(3-methylbutanoyl)dihydrolipoyllysine. 3-Methylbutanoyl-CoA + Enzyme N6-(dihydrolipoyl)lysine <=> CoA + [Dihydrolipoyllysine-residue (2-methylpropanoyl)transferase] S-(3-methylbutanoyl)dihydrolipoyllysine (R04097, EC 2.3.1.168). Catalysed by 2-oxoisovalerate dehydrogenase E2 component (dihydrolipoyl transacylase): H9L16_07245.
- 2-Oxoglutarate + Thiamin diphosphate => 3-Carboxy-1-hydroxypropyl-ThPP. 2-Oxoglutarate + Thiamin diphosphate <=> 3-Carboxy-1-hydroxypropyl-ThPP + CO2 (R00621, EC 1.2.4.2). Catalysed by 2-oxoglutarate dehydrogenase E1 component: H9L16_12575.
- 3-Carboxy-1-hydroxypropyl-ThPP + Enzyme N6-(lipoyl)lysine <=> [Dihydrolipoyllysine-residue succinyltransferase] S-succinyldihydrolipoyllysine + Thiamin diphosphate (R03316, EC 1.2.4.2). Catalysed by 2-oxoglutarate dehydrogenase E1 component: H9L16_12575.
- Links Thiamin diphosphate + 3-Methyl-2-oxobutanoic acid and 2-Methyl-1-hydroxypropyl-ThPP. 3-Methyl-2-oxobutanoic acid + Thiamin diphosphate <=> 2-Methyl-1-hydroxypropyl-ThPP + CO2 (R07599, EC 1.2.4.4). Catalysed by 2-oxoisovalerate dehydrogenase E1 component subunit alpha: pdhA (H9L16_07255); 2-oxoisovalerate dehydrogenase E1 component subunit beta: H9L16_07250; 2-oxoisovalerate dehydrogenase E1 component: H9L16_11065.
- Links 2-Methyl-1-hydroxypropyl-ThPP + Enzyme N6-(lipoyl)lysine and Thiamin diphosphate + [Dihydrolipoyllysine-residue (2-methylpropanoyl)transferase] S-(2-methylpropanoyl)dihydrolipoyllysine. 2-Methyl-1-hydroxypropyl-ThPP + Enzyme N6-(lipoyl)lysine <=> [Dihydrolipoyllysine-residue (2-methylpropanoyl)transferase] S-(2-methylpropanoyl)dihydrolipoyllysine + Thiamin diphosphate (R07600, EC 1.2.4.4). Catalysed by 2-oxoisovalerate dehydrogenase E1 component subunit alpha: pdhA; 2-oxoisovalerate dehydrogenase E1 component subunit beta: H9L16_07250; 2-oxoisovalerate dehydrogenase E1 component: H9L16_11065.
- Links Thiamin diphosphate + 4-Methyl-2-oxopentanoate and 3-Methyl-1-hydroxybutyl-ThPP. 4-Methyl-2-oxopentanoate + Thiamin diphosphate <=> 3-Methyl-1-hydroxybutyl-ThPP + CO2 (R07601, EC 1.2.4.4). Catalysed by 2-oxoisovalerate dehydrogenase E1 component subunit alpha: pdhA; 2-oxoisovalerate dehydrogenase E1 component subunit beta: H9L16_07250; 2-oxoisovalerate dehydrogenase E1 component: H9L16_11065.
- Links 3-Methyl-1-hydroxybutyl-ThPP + Enzyme N6-(lipoyl)lysine and Thiamin diphosphate + [Dihydrolipoyllysine-residue (2-methylpropanoyl)transferase] S-(3-methylbutanoyl)dihydrolipoyllysine. 3-Methyl-1-hydroxybutyl-ThPP + Enzyme N6-(lipoyl)lysine <=> [Dihydrolipoyllysine-residue (2-methylpropanoyl)transferase] S-(3-methylbutanoyl)dihydrolipoyllysine + Thiamin diphosphate (R07602, EC 1.2.4.4). Catalysed by 2-oxoisovalerate dehydrogenase E1 component subunit alpha: pdhA; 2-oxoisovalerate dehydrogenase E1 component subunit beta: H9L16_07250; 2-oxoisovalerate dehydrogenase E1 component: H9L16_11065.
- Links Thiamin diphosphate + (S)-3-Methyl-2-oxopentanoic acid and 2-Methyl-1-hydroxybutyl-ThPP. (S)-3-Methyl-2-oxopentanoic acid + Thiamin diphosphate <=> 2-Methyl-1-hydroxybutyl-ThPP + CO2 (R07603, EC 1.2.4.4). Catalysed by 2-oxoisovalerate dehydrogenase E1 component subunit alpha: pdhA; 2-oxoisovalerate dehydrogenase E1 component subunit beta: H9L16_07250; 2-oxoisovalerate dehydrogenase E1 component: H9L16_11065.
- Links 2-Methyl-1-hydroxybutyl-ThPP + Enzyme N6-(lipoyl)lysine and Thiamin diphosphate + [Dihydrolipoyllysine-residue (2-methylpropanoyl)transferase] S-(2-methylbutanoyl)dihydrolipoyllysine. 2-Methyl-1-hydroxybutyl-ThPP + Enzyme N6-(lipoyl)lysine <=> [Dihydrolipoyllysine-residue (2-methylpropanoyl)transferase] S-(2-methylbutanoyl)dihydrolipoyllysine + Thiamin diphosphate (R07604, EC 1.2.4.4). Catalysed by 2-oxoisovalerate dehydrogenase E1 component subunit alpha: pdhA; 2-oxoisovalerate dehydrogenase E1 component subunit beta: H9L16_07250; 2-oxoisovalerate dehydrogenase E1 component: H9L16_11065.
- [Dihydrolipoyllysine-residue succinyltransferase] S-glutaryldihydrolipoyllysine => Enzyme N6-(dihydrolipoyl)lysine + Glutaryl-CoA. Glutaryl-CoA + Enzyme N6-(dihydrolipoyl)lysine <=> CoA + [Dihydrolipoyllysine-residue succinyltransferase] S-glutaryldihydrolipoyllysine (R02571, EC 2.3.1.61). Catalysed by 2-oxoglutarate dehydrogenase E2 component (dihydrolipoamide succinyltransferase): sucB (H9L16_12570).
- [Dihydrolipoyllysine-residue succinyltransferase] S-succinyldihydrolipoyllysine => Succinyl-CoA + Enzyme N6-(dihydrolipoyl)lysine. Succinyl-CoA + Enzyme N6-(dihydrolipoyl)lysine <=> CoA + [Dihydrolipoyllysine-residue succinyltransferase] S-succinyldihydrolipoyllysine (R02570, EC 2.3.1.61). Catalysed by 2-oxoglutarate dehydrogenase E2 component (dihydrolipoamide succinyltransferase): sucB.

Name of this pathway: Lipoic acid metabolism - Thermomonas carbonis
KEGG pathway tcn00785
Class: Metabolism > Metabolism of cofactors and vitamins

## Modules complete in this genome
- Glycine cleavage system (M00621)
- Lipoic acid biosynthesis, plants and bacteria, octanoyl-ACP => dihydrolipoyl-E2/H (M00881)
